Organism: Adhaeribacter soli. Proteins placed by automatic annotation (unreviewed entries).

Member: 6-carboxytetrahydropterin synthase (EC 4.1.2.50). Genes: F0P94_16145 (A0A5N1IMI6), F0P94_09720 (A0A5N1IYG4), F0P94_02460 (A0A5N1J5I7)
  7,8-dihydroneopterin 3'-triphosphate + H2O = 6-carboxy-5,6,7,8-tetrahydropterin + triphosphate + acetaldehyde + 2 H(+) [RHEA:27966]
Member: 7-carboxy-7-deazaguanine synthase (EC 4.3.99.3). Genes: queE (F0P94_01050, A0A5N1J5L1)
  6-carboxy-5,6,7,8-tetrahydropterin + H(+) = 7-carboxy-7-carbaguanine + NH4(+) [RHEA:27974]

Pathway: 7-cyano-7-deazaguanine biosynthesis (purine metabolism) in Adhaeribacter soli.
